EMBL GEMs Alteribacillus iranensis DSM 23995, a genome-scale metabolic model of Alteribacillus iranensis DSM 23995: subsystems with one or two reactions
The model file names no subsystems; reactions are grouped by the subsystem or pathway that their identifiers have in BiGG, VMH, KEGG or MetaCyc, so a group may be only a fragment of its pathway.

Ubiquinone and other terpenoid-quinone biosynthesis
- 2-Oxoglutarate + H+ + Isochorismate -> 2-Succinyl-6-hydroxy-2,4-cyclohexadiene-1-carboxylate + CO2 + Pyruvate in the cytosol. 2 succinyl 6 hydroxy 2 4 cyclohexadiene 1 carboxylate synthase (EC 2.2.1.9, 2.5.1.64, 4.1.1.71), encoded by WP_091657028.1.

Benzoate degradation
- CoA + 3-Oxoadipyl-CoA -> Acetyl-CoA + Succinyl-CoA in the cytosol. 3-oxoadipyl-CoA thiolase (EC 2.3.1.174), encoded by WP_091658967.1 or WP_091659036.1.

Urea cycle and metabolism of amino groups
- 4-Aminobutanal + H2O + NADP+ -> 4-Aminobutanoate + 2 H+ + NADPH in the cytosol. 4-Aminobutyraldehyde:NAD+ oxidoreductase (EC 1.2.1.3), encoded by WP_091662158.1.

Propanoate metabolism
- ATP + CoA + Propionate (n-C3:0) -> AMP + Propanoyl-CoA + Diphosphate in the cytosol. Acetyl-CoA synthase (propionate) (EC 6.2.1.17), encoded by WP_091664237.1.
- ATP + Bicarbonate + Propanoyl-CoA -> ADP + H+ + (S)-Methylmalonyl-CoA + Phosphate in the cytosol. Propionyl-CoA carboxylase (EC 6.4.1.3), encoded by WP_091660416.1 or WP_091662111.1 or (WP_091660416.1 and WP_091662117.1).

Alternate Carbon, Butanediol Metabolism
- CoA + NAD+ + R Acetoin -> Acetaldehyde + Acetyl-CoA + H+ + NADH in the cytosol. Acetoin dehydrogenase, encoded by WP_091664229.1 and WP_091664231.1 and WP_091664234.1.

Purine metabolism (De novo)
- 5-amino-1-(5-phospho-D-ribosyl)imidazole + ATP + CO2 + H2O -> 5-amino-1-(5-phospho-D-ribosyl)imidazole-4-carboxylate + ADP + 2 H+ + Phosphate in the cytosol. Phosphoribosylaminoimidazole carboxylase  ATP dependent, encoded by WP_091662210.1 and WP_091662213.1.

Stickland Reaction
- 2-Oxoglutarate + D-Alanine <-> D-Glutamate + Pyruvate in the cytosol. D-alanine transaminase (EC 2.6.1.21), encoded by WP_091656256.1.

Glycerolipid metabolism
- D-Glyceraldehyde + H+ + NADPH -> Glycerol + NADP+ in the cytosol. Alcohol dehydrogenase  glycerol  NADP (EC 1.1.1.72), encoded by WP_091661873.1.
- D-Glyceraldehyde + H2O + NAD+ -> (R)-Glycerate + 2 H+ + NADH in the cytosol. D-Glyceraldehyde dehydrogenase (EC 1.2.1.3), encoded by WP_091660965.1 or WP_091662158.1 or WP_091663169.1.

Redox Metabolism
- Formaldehyde + H2O + NAD+ -> Formate + 2 H+ + NADH in the cytosol. Aldehyde dehydrogenase  formaldehyde  NAD (EC 1.2.1.46), encoded by WP_091660965.1 or WP_091663169.1.

Purine metabolism
- Allantoin [extracellular space] + H+ [extracellular space] <-> Allantoin [cytosol] + H+ [cytosol]. Allantoin transport in via proton symport, encoded by WP_091658987.1.
- ATP + IDP -> ADP + ITP in the cytosol. Nucleoside diphosphate kinase  ATPIDP (EC 2.7.4.6), encoded by WP_091656609.1.

beta-Alanine metabolism
- Beta-Alanine + Pyruvate <-> L-Alanine + Malonate semialdehyde in the cytosol. B alanine pyruvate aminotransferase (EC 2.6.1.18), no gene assigned.

Glycine, serine and threonine metabolism
- Betaine aldehyde + H2O + NAD+ -> Glycine betaine + 2 H+ + NADH in the cytosol. Betaine-aldehyde dehydrogenase (EC 1.2.1.8), encoded by WP_091660337.1 or WP_091660965.1.
- Glycine + H+ + Lipoylprotein -> CO2 + S Aminomethyldihydrolipoylprotein in the cytosol. Glycine-cleavage complex (EC 1.4.4.2), encoded by WP_091656234.1 and WP_091656236.1.

Alternate Carbon and Nitrogen source, Amines and Polyamines Metabolism
- Betaine aldehyde + H2O + NADP+ -> Glycine betaine + 2 H+ + NADPH in the cytosol. Betaine-aldehyde dehydrogenase (EC 1.2.1.8), encoded by WP_091660337.1 or WP_091660965.1.

Aromatic Compound degradation
- H2O + NAD+ + Benzaldehyde -> 2 H+ + NADH + Benzoate in the cytosol. Benzaldehyde dehydrogenase (EC 1.2.1.29), encoded by WP_091663262.1.
- H2O + NAD+ + 4-Hydroxybenzaldehyde -> 4-Hydroxybenzoate + 2 H+ + NADH in the cytosol. VNDH 2 (EC 1.2.1.64), encoded by WP_091663262.1.

Putative Transporters
- Cyanate [extracellular space] + H+ [extracellular space] -> Cyanate [cytosol] + H+ [cytosol]. Cyanate transport via proton symport, encoded by WP_091659742.1.
- H+ [extracellular space] + Phenylpropanoate [extracellular space] <-> H+ [cytosol] + Phenylpropanoate [cytosol]. 3-phenylpropionate transport via proton symport, reversible, no gene assigned.

Pyrimidine metabolism
- CTP + H+ + H2O -> Ammonium + UTP in the cytosol. DCTP deaminase (EC 3.5.4.13), encoded by WP_091660384.1.
- Cytosine + Alpha-D-Ribose 1-phosphate -> Cytidine + Phosphate in the cytosol. Pyrimidine-nucleoside phosphorylase (cytosine) (EC 2.4.2.2), encoded by WP_091656428.1.

Folate biosynthesis
- Dihydroneopterin -> Glycolaldehyde + 2 Amino 4 hydroxy 6 hydroxymethyl 7 8 dihydropteridine in the cytosol. Dihydroneopterin aldolase, encoded by WP_091664086.1.
- 4-Aminobenzoate + 2 Amino 4 hydroxy 6 hydroxymethyl 7 8 dihydropteridine -> Dihydropteroate + H2O in the cytosol. Dihydropteroate synthase, encoded by WP_091664083.1.

Riboflavin metabolism
- GTP + 3 H2O -> Formate + 2 H+ + Diphosphate + 2 5 Diamino 6 hydroxy 4 5 phosphoribosylamino pyrimidine in the cytosol. GTP cyclohydrolase II, encoded by WP_091656457.1.
- H+ + H2O + 2 5 Diamino 6 hydroxy 4 5 phosphoribosylamino pyrimidine -> 5-Amino-6-(5'-phosphoribosylamino)uracil + Ammonium in the cytosol. Diaminohydroxyphosphoribosylaminopyrimidine deaminase, encoded by WP_091656452.1.

Fatty acid synthesis
- 3 H+ + Malonyl-[acyl-carrier protein] + 2 NADPH + Octadecanoyl-ACP (n-C18:0ACP) -> Acyl carrier protein + CO2 + H2O + 2 NADP+ + Eicosanoyl-ACP (n-C20:0) in the cytosol. Fatty acid biosynthesis (n-C20:0), no gene assigned.

Methane metabolism
- Formate + NAD+ -> CO2 + NADH in the cytosol. Formate dehydrogenase (EC 1.2.1.2), encoded by WP_091656892.1 and WP_091657843.1.

Energy Metabolism
- 2 Fe3+ [extracellular space] + Ubiquinol [cytosol] -> 2 Fe2+ [extracellular space] + 2 H+ [extracellular space] + Ubiquinone [cytosol]. Quinon:iron(III) oxidoreductase, no gene assigned.
- FADH2 + 2 NAD+ + Ferredoxin (reduced form 4:2) <-> FAD + 2 NADH + Ferredoxin (oxidized form 4:2) in the cytosol. NAD:FAD oxidoreductase, no gene assigned.

Respiratory chain
- NADP+ + Reduced ferredoxin <-> H+ + NADPH + Oxidized ferredoxin in the cytosol. FRDO (EC 1.18.1.2), no gene assigned.

One carbon pool by folate
- 5,6,7,8-Tetrahydrofolate + S Aminomethyldihydrolipoylprotein -> 5,10-Methylenetetrahydrofolate + Ammonium + Dihydrolipolprotein in the cytosol. Glycine cleavage complex (EC 2.1.2.10), encoded by WP_091656232.1 or (WP_091656232.1 and WP_091662858.1).

Butanoate metabolism
- CO2 + H2O <-> H+ + Bicarbonate in the cytosol. HCO3 equilibration reaction (EC 4.2.1.1), encoded by WP_091662992.1 (can also be spontaneous).

Tyrosine metabolism
- 2-Hydroxyhepta-2-4-dienedioate <-> 2-Oxohept-3-ene-1,7-dioate in the cytosol. 2-hydroxyhepta-2,4-diene-1,7-dioate isomerase, encoded by WP_091660458.1 or WP_091661530.1 or WP_091661533.1.
- H2O + 2-Oxohept-3-ene-1,7-dioate -> 2,4-Dihydroxyhept-2-enedioate in the cytosol. 2-oxo-hept-3-ene-1,7-dioate hydratase (EC 4.2.1.-), encoded by WP_091662533.1.

Terpenoid backbone biosynthesis
- Hydroxymethylglutaryl CoA -> Acetoacetate + Acetyl-CoA in the cytosol. Hydroxymethylglutaryl-CoA lyase (EC 4.1.3.4), encoded by WP_091658581.1 or WP_091662114.1.

Channel-type facilitator
- Potassium [cytosol] + H+ [extracellular space] -> H+ [cytosol] + Potassium [extracellular space]. Potassium transport out via proton antiport, encoded by WP_091656060.1 or WP_091656062.1 or WP_091656066.1 or WP_091656068.1 or WP_091656070.1 or WP_091656071.1.
- Nitrite [cytosol] -> Nitrite [extracellular space]. Nitrite transport, extracellular, encoded by WP_091663498.1.

Inositol phosphate metabolism
- D-Glucose 6-phosphate -> 1D-myo-Inositol 1-phosphate in the cytosol. Myo Inositol 1 phosphate synthase (EC 5.5.1.4), no gene assigned.

1 2 Propanediol Catabolism
- CoA + NAD+ + Propanal <-> H+ + NADH + Propanoyl-CoA in the cytosol. Methylmalonate-semialdehyde dehydrogenase (propanol) (EC 1.2.1.87), encoded by WP_091659496.1.

Inositol Metabolism
- CoA + Malonate semialdehyde + NAD+ -> Acetyl-CoA + CO2 + NADH in the cytosol. Methylmalonate-semialdehyde dehydrogenase (malonic semialdehyde) (EC 1.2.1.27), encoded by WP_091659496.1.

Nicotinate and nicotinamide metabolism
- H+ + Nicotinate + 5-Phospho-alpha-D-ribose 1-diphosphate -> Nicotinate D-ribonucleotide + Diphosphate in the cytosol. NAPRTase (EC 2.4.2.11), encoded by WP_091661637.1.

Other
- H+ + Ammonia <-> Ammonium in the cytosol. Ammomnium proton dissociation, spontaneous (no gene).

Biomass and maintenance functions
- ATP + H2O -> ADP + H+ + Phosphate in the cytosol. Nucleoside-triphosphatase (ATP) (EC 3.6.4.9), encoded by WP_091656114.1 or WP_091657368.1 or WP_091664064.1.
- ATP + H2O -> ADP + H+ + Phosphate in the cytosol. ATP maintenance requirement (EC 3.6.1.15, 3.6.1.3, 3.6.1.5), spontaneous (no gene).

Central Metabolism
- Acetoacetate + Succinyl-CoA -> Acetoacetyl-CoA + Succinate in the cytosol. 3-oxoacid CoA-transferase (Succinyl-CoA: acetoacetate) (EC 2.8.3.5), encoded by WP_091659039.1 and WP_091659042.1.

Glutathione metabolism
- ATP + 2 H2O + 5-Oxoproline -> ADP + L-Glutamate + H+ + Phosphate in the cytosol. 5-Oxoproline amidohydrolase (ATP-hydrolysing) (ir) (EC 3.5.2.9), encoded by WP_091658388.1 or WP_091661263.1.

Gluconeogenesis
- H+ + Pyruvate + Lipoamide -> CO2 + S-Acetyldihydrolipoamide in the cytosol. Pyruvate dehydrogenase (lipoamide) (EC 1.2.4.1), no gene assigned.
- CoA + S-Acetyldihydrolipoamide <-> Acetyl-CoA + Dihydrolipoamide in the cytosol. Pyruvate dehydrogenase (dihydrolipoamide) reversible (EC 2.3.1.12), no gene assigned.

Vitamin B6 metabolism
- O2 + Pyridoxine -> Hydrogen peroxide + Pyridoxal in the cytosol. Pyridoxine oxidase (EC 1.4.3.5), encoded by WP_091661071.1.

Oxidoreduction of electron transfer metabolites
- H+ + NADPH + Succinyl-CoA <-> CoA + NADP+ + Succinic semialdehyde in the cytosol. Succinyl-coA reductase (NADPH) (EC 1.2.1.76), encoded by WP_091662502.1.

SUCC transport
- ATP [cytosol] + H2O [cytosol] + Succinate [extracellular space] -> ADP [cytosol] + H+ [cytosol] + Phosphate [cytosol] + Succinate [cytosol]. Succinate transport via ABC system, encoded by WP_091658834.1.

SUC transport
- ATP [cytosol] + H2O [cytosol] + Sucrose [extracellular space] -> ADP [cytosol] + H+ [cytosol] + Phosphate [cytosol] + Sucrose [cytosol]. Sucrose transport in via ABC transport, no gene assigned.

Cofactor and Prosthetic Group Metabolism
- Hydrogen peroxide + Reduced thioredoxin -> 2 H2O + Oxidized thioredoxin in the cytosol. Hydrogen peroxide reductase (thioredoxin) (EC 1.11.1.16), encoded by (WP_091657722.1 and WP_091663040.1) or (WP_091660053.1 and WP_091663796.1).

Thiamine metabolism
- H2O + Thiamin -> 4-Amino-5-hydroxymethyl-2-methylpyrimidine + 4-Methyl-5-(2-hydroxyethyl)-thiazole + H+ in the cytosol. Thiaminase (EC 3.5.99.2), encoded by WP_091658762.1 or WP_091658878.1.

Tryptophan metabolism
- 2-Oxoglutarate + L-Tryptophan <-> L-Glutamate + Indolepyruvate in the cytosol. Tryptophan transaminase (EC 2.6.1.27), encoded by WP_091659772.1 or WP_091662069.1.